# RNA biosynthesis > transcriptional regulation > Homeobox  transcription factor superfamily > transcription factor (zf-HD)

Organism: Lotus japonicus
Source: MapMan bin assignment (MapMan store resource 543)

Genes assigned to this bin (20):
lotjagi4g1v0341200 lotjagi4g1v0090100 lotjagi5g1v0196600_lc lotjagi1g1v0139600 lotjagi1g1v0219600 lotjagi2g1v0389600 lotjagi4g1v0340900 lotjagi4g1v0118300_lc lotjagi1g1v0502500_lc lotjagi4g1v0160900 lotjagi3g1v0231900 lotjagi1g1v0136800_lc lotjagi1g1v0349600 lotjagi1g1v0502600 lotjagi2g1v0326000 lotjagi4g1v0002300 lotjagi3g1v0231500 lotjagi2g1v0303700 lotjagi2g1v0188100 lotjagi2g1v0259400

Identifier: 15.5.3.12
Parent bin: RNA biosynthesis > transcriptional regulation > Homeobox  transcription factor superfamily
